# Photosynthesis > calvin cycle > ribulose-1,5-bisphosphat carboxylase/oxygenase (RuBisCo) activity > RuBisCo regulation > lysine N-methyltransferase (RbcMT)

Organism: Panicum hallii
Source: MapMan bin assignment (PLAZA 5.0)

Genes assigned to this bin (1):
- Pahal.2G261200

Identifier: 1.2.1.3.1
Parent bin: Photosynthesis > calvin cycle > ribulose-1,5-bisphosphat carboxylase/oxygenase (RuBisCo) activity > RuBisCo regulation
